D-ribose degradation in Serpentinicella alkaliphila

Class: Carbohydrate metabolism. Proteins placed by automatic annotation (unreviewed entries).

Sub-pathway: D-ribose 5-phosphate from beta-D-ribopyranose
Step 1 of 2: D-ribose pyranase (EC 5.4.99.62). Genes: rbsD (EDD79_10549, A0A4R2T3M5)
  beta-D-ribopyranose = beta-D-ribofuranose [RHEA:25432]
Step 2 of 2: ribokinase (EC 2.7.1.15). Genes: rbsK (EDD79_10548, A0A4R2T1P0)
  D-ribose + ATP = D-ribose 5-phosphate + ADP + H(+) [RHEA:13697]
